UMP biosynthesis via de novo pathway in Aquilegia coerulea

Class: Pyrimidine metabolism. Proteins placed by automatic annotation (unreviewed entries).

Sub-pathway: (S)-dihydroorotate from bicarbonate
Step 1 of 3: carbamoyl-phosphate synthase (ammonia) (EC 6.3.4.16). Genes: AQUCO_07600022v1 (A0A2G5C8H6)
  hydrogencarbonate + NH4(+) + 2 ATP = carbamoyl phosphate + 2 ADP + phosphate + 2 H(+) [RHEA:18029]
Step 2 of 3: aspartate carbamoyltransferase (EC 2.1.3.2). Genes: AQUCO_00400148v1 (A0A2G5ETM4)
  carbamoyl phosphate + L-aspartate = N-carbamoyl-L-aspartate + phosphate + H(+) [RHEA:20013]
Step 3 of 3: dihydroorotase (EC 3.5.2.3). Genes: AQUCO_01400056v1 (A0A2G5DUZ4), AQUCO_00500351v1 (A0A2G5ERJ3)
  (S)-dihydroorotate + H2O = N-carbamoyl-L-aspartate + H(+) [RHEA:24296]

Sub-pathway: orotate from (S)-dihydroorotate (quinone route)
Step 1 of 1: dihydroorotate dehydrogenase (quinone) (EC 1.3.5.2). Genes: AQUCO_03700305v1 (A0A2G5CUJ2)
  (S)-dihydroorotate + a quinone = orotate + a quinol [RHEA:30187]

Sub-pathway: UMP from orotate
Step 2 of 2: orotidine-5'-phosphate decarboxylase (EC 4.1.1.23); orotate phosphoribosyltransferase (EC 2.4.2.10). Genes: AQUCO_01400629v1 (A0A2G5DXC1)
  orotidine 5'-phosphate + H(+) = UMP + CO2 [RHEA:11596]
  orotidine 5'-phosphate + diphosphate = orotate + 5-phospho-alpha-D-ribose 1-diphosphate [RHEA:10380]

Not placed at a step:
Other members. Genes: AQUCO_01400056v1 (A0A2G5DU92)
